Molybdopterin biosynthesis in Chelydra serpentina

Class: Cofactor biosynthesis. Proteins placed by automatic annotation (unreviewed entries).

Member: molybdopterin synthase (EC 2.8.1.12). Genes: MOCS2 (A0A8C3T724)
  2 [molybdopterin-synthase sulfur-carrier protein]-C-terminal-Gly-aminoethanethioate + cyclic pyranopterin phosphate + H2O = molybdopterin + 2 [molybdopterin-synthase sulfur-carrier protein]-C-terminal Gly-Gly + 2 H(+) [RHEA:26333]
Member: molybdopterin molybdotransferase (EC 2.10.1.1); molybdopterin adenylyltransferase (EC 2.7.7.75). Genes: ENSCSRG00000005914.1 (A0A8C3S144)
  adenylyl-molybdopterin + molybdate = Mo-molybdopterin + AMP + H(+) [RHEA:35047]
  molybdopterin + ATP + H(+) = adenylyl-molybdopterin + diphosphate [RHEA:31331]
Member: cyclic pyranopterin monophosphate synthase (EC 4.6.1.17); GTP 3',8-cyclase (EC 4.1.99.22). Genes: ENSCSRG00000008956.1 (A0A8C3XNY0)
  (8S)-3',8-cyclo-7,8-dihydroguanosine 5'-triphosphate = cyclic pyranopterin phosphate + diphosphate [RHEA:49580]
  GTP + AH2 + S-adenosyl-L-methionine = (8S)-3',8-cyclo-7,8-dihydroguanosine 5'-triphosphate + 5'-deoxyadenosine + L-methionine + A + H(+) [RHEA:49576]
Other members. Genes: MOCS2 (A0A8C3T6E0), MOCS2 (G0U57_011393, A0A8T1TJF8)
